superpathway of scopolin and esculin biosynthesis

Organism: Triticum urartu
Source: WheataCyc enzyme list, placed on PMN pathways by enzyme name (computationally predicted pathway/genome database)

Steps:
[phenylpropanoid biosynthesis, initial reactions]
1. L-phenylalanine => trans-cinnamate + ammonium (EC 4.3.1.25, 4.3.1.24; PHENYLALANINE-AMMONIA-LYASE-RXN)
   enzyme: phenylalanine ammonia-lyase, encoded by TuG1812G0200000010.01, TuG1812G0200000011.01, TuG1812G0300000224.01, TuG1812G0300000312.01, TuG1812G0600002659.01, TuG1812G0600002660.01, TuG1812G0100000551.01, TuG1812G0100000552.01, TuG1812G0100000553.01, TuG1812G0200004302.01, TuG1812G0200004303.01, TuG1812G0200004304.01, TuG1812G0200004305.01
2. H+ + trans-cinnamate + dioxygen + NADPH => H2O + NADP+ + 4-coumarate (EC 1.14.13.11; TRANS-CINNAMATE-4-MONOOXYGENASE-RXN)
   enzyme: cinnamate 4-hydroxylase, encoded by TuG1812G0700004357.01, TuG1812G0300001552.01, TuG1812G0300003827.01, TuG1812G0500005420.01
3. 4-coumarate => (E)-2,4-dihydroxycinnamate (EC 1; RXN-14167)
   no enzyme is linked to this step in the database
4. (E)-2,4-dihydroxycinnamate => (Z)-2,4-dihydroxycinnamate (EC 5.2; RXN-14166)
   no enzyme is linked to this step in the database
5. (Z)-2,4-dihydroxycinnamate => umbelliferone (RXN-14168)
   no enzyme is linked to this step in the database
6. umbelliferone => esculetin (RXN-14165)
   no enzyme is linked to this step in the database
7. S-adenosyl-L-methionine + esculetin => scopoletin + S-adenosyl-L-homocysteine + H+ (EC 2.1.1; RXN-13473)
   no enzyme is linked to this step in the database
8. H+ + 4-coumarate + NADPH + dioxygen => trans-caffeate + H2O + NADP+ (EC 1.14.14.96; RXN-1103)
   enzyme: 4-coumarte,NADPH:oxygen oxidoreductase (3-hydroxylating), encoded by TuG1812G0100003504.01, TuG1812G0500005658.01
   follows step 2
9. S-adenosyl-L-methionine + trans-caffeate => H+ + ferulate + S-adenosyl-L-homocysteine (EC 2.1.1.68; RXN-1104)
   enzyme: caffeate O-methyltransferase, encoded by TuG1812G0100004453.01, TuG1812G0700003588.01, TuG1812G0700006020.01, TuG1812G0300005848.01, TuG1812G0500001901.01
10. ferulate + 2-oxoglutarate + dioxygen => (E)-6'-hydroxyferulate + succinate + CO2 (RXN-14071)
   no enzyme is linked to this step in the database
11. (E)-6'-hydroxyferulate => (Z)-6'-hydroxyferulate (EC 5.2; RXN-14070)
   no enzyme is linked to this step in the database
12. (Z)-6'-hydroxyferulate => scopoletin (RXN-14072)
   no enzyme is linked to this step in the database
13. UDP-α-D-glucose + scopoletin => H+ + scopolin + UDP (EC 2.4.1.128; SCOPOLETIN-GLUCOSYLTRANSFERASE-RXN)
   no enzyme is linked to this step in the database
   follows step 7
14. esculetin + D-glucopyranose <=> esculin + H2O (EC 2.4.1; RXN-13470)
   no enzyme is linked to this step in the database
   follows step 6

Genes (24): TuG1812G0200000010.01, TuG1812G0200000011.01, TuG1812G0300000224.01, TuG1812G0300000312.01, TuG1812G0600002659.01, TuG1812G0600002660.01, TuG1812G0100000551.01, TuG1812G0100000552.01, TuG1812G0100000553.01, TuG1812G0200004302.01, TuG1812G0200004303.01, TuG1812G0200004304.01, TuG1812G0200004305.01, TuG1812G0700004357.01, TuG1812G0300001552.01, TuG1812G0300003827.01, TuG1812G0500005420.01, TuG1812G0100003504.01, TuG1812G0500005658.01, TuG1812G0100004453.01, TuG1812G0700003588.01, TuG1812G0700006020.01, TuG1812G0300005848.01, TuG1812G0500001901.01

Identifier: PWY-7186
Synonyms: post-harvest physiological deterioration hydroxycoumarin and hydrocycoumarin glucoside biosynthesis; PPD hydroxycoumarin and hydrocycoumarin glucoside biosynthesis
Pathway class: Coumarins Biosynthesis
Sub-pathways: phenylpropanoid biosynthesis, initial reactions

Summary (from the reference record of this pathway):
General Background In cassava, rapid post-harvest physiological deterioration (PPD) causes significant losses for farmers each year. Cassava is an important staple food crop in developing countries and serves as the second highest source of calories in sub-Saharan Africa. Unfortunately, around a quarter of the annual cassava crop can be lost due to PPD in Africa [PMID 21526968]. Therefore, efforts are underway to characterize the biochemical pathways that contribute to PPD. The formation of scopolin,scopoletin, esculin, and esculetin begins in cassava plants shortly after they are cut and there is strong evidence that scopoletin contributes to the deterioration of cassava tubers. Scopoletin (7-hydroxy-6-methoxy coumarin) is a hydroxycoumarin. It is found in a number of plant species including Arabidopsis, cassava, sweet potato, sunflower, cotton and tobacco [PMID 19004461, 18547395]. Scopoletin is thought to be involved in plant defense responses. In tobacco, accumulation of scopoletin was shown to strongly correlate with tobacco mosaic virus-induced localized acquired resistance [PMID 12060240]. Scopoletin appears to have many pharmacological effects as well, such as antidepressant [PMID 20599906], anti-arthritic [PMID 21078410],and anti-gastro-esophageal inflammatory [PMID 21163341]. It may also help to ameliorate insulin resistance [PMID 20886413] treat of hypertriglyceridemia [PMID 17786283]. In addition, it was also shown to have antitermite activity [PMID 20563628]. About This Pathway Despite the importance of this pathway for plant and human health, many details on the reactions and enzymes involved in scopolin and scopoletin biosynythesis remain unclear, and may differ between different species. The first reaction, presumably catalyzed by a phenylalanine ammonia lyase in cassava, is likely found in all species. However, the downstream reactions including hydroxylations, isomerizations, etc., are generally less-well characterized and likely less conserved. For instance, genetic and biochemical evidence in Arabidopsis support the conclusion that in this species scopoletin is derived from feruloyl-CoA, not ferulate [PMID 18547395], as shown in the scopoletin biosynthesis parthway. However, experiments carried out using isotopically labeled substrates did not reveal a CoA dependence for scopolin biosynthesis in cassava as depicted in this pathway [PMID 19004461]. At least three different biosynthetic routes for scopolin have been suggested [PMID 19004461] however, isotopic feeding experiments reveal that the dominant pathway for scopolin biosynthesis proceeds through ferulate. In contrast, esculetin and esculin are primarily made via 2'4'-dihydroxycinnamate. Only a small amount of esculetin is methylated to form scopoletin in Manihot esculenta [PMID 19004461].
